Organism: Oryza sativa ssp. indica
Source: MapMan bin assignment (PLAZA 5.0)

Genes assigned to this bin (1):
- OsR498G1018458100.01

MapMan bin: Secondary metabolism > terpenoids > mevalonate pathway > mevalonate kinase
Identifier: 9.1.1.4
Parent bin: Secondary metabolism > terpenoids > mevalonate pathway
